Arginine and proline metabolism in Nitrosospira briensis Nsp8
Subsystem of EMBL GEMs Nitrosospira briensis Nsp8, a genome-scale metabolic model of Nitrosospira briensis Nsp8. It holds 30 reactions and 21 genes.
The model file names no subsystems; reactions are grouped by the subsystem or pathway that their identifiers have in BiGG, VMH, KEGG or MetaCyc, so a group may be only a fragment of its pathway.

1. Acetylornithine transaminase (ACOTA), EC 2.6.1.11
   N2-Acetyl-L-ornithine + 2-Oxoglutarate ⇌ N-Acetyl-L-glutamate 5-semialdehyde + L-Glutamate  (cytosol)
   Genes: WP_074795401.1

2. N-acetyl-g-glutamyl-phosphate reductase (AGPR), EC 1.2.1.38
   N-Acetyl-L-glutamate 5-semialdehyde + NADP+ + Phosphate ⇌ N-Acetyl-L-glutamyl 5-phosphate + H+ + NADPH  (cytosol)
   Genes: WP_074795943.1

3. N-acetylornithine deacetylase (NACODA)
   N-Acetyl-L-glutamate 5-semialdehyde + H2O → Acetate + L-Glutamate 5-semialdehyde  (cytosol)

4. L-glutamate 5-semialdehyde dehydratase (spontaneous) (G5SADs)
   L-Glutamate 5-semialdehyde → 1-Pyrroline-5-carboxylate + H+ + H2O  (cytosol)
   Genes: none (spontaneous)

5. 1-pyrroline-5-carboxylate dehydrogenase (P5CD), EC 1.5.1.12
   1-Pyrroline-5-carboxylate + 2 H2O + NAD+ → L-Glutamate + H+ + NADH  (cytosol)
   Genes: WP_074797781.1

6. N-acetylglutamate synthase (ACGS), EC 2.3.1.1
   Acetyl-CoA + L-Glutamate → N-Acetyl-L-glutamate + CoA + H+  (cytosol)
   Genes: WP_074793694.1 or WP_074796181.1

7. Acetylglutamate kinase (ACGK), EC 2.7.2.8
   N-Acetyl-L-glutamate + ATP → N-Acetyl-L-glutamyl 5-phosphate + ADP  (cytosol)
   Genes: WP_074795425.1

8. Glutamate 5-kinase (GLU5K), EC 2.7.2.11
   ATP + L-Glutamate → ADP + L-Glutamate 5-phosphate  (cytosol)
   Genes: WP_074798480.1

9. Glutamate-5-semialdehyde dehydrogenase (G5SD), EC 1.2.1.41
   L-Glutamate 5-phosphate + H+ + NADPH → L-Glutamate 5-semialdehyde + NADP+ + Phosphate  (cytosol)
   Genes: WP_074795995.1

10. Pyrroline-5-carboxylate reductase (P5CR), EC 1.5.1.2
   1-Pyrroline-5-carboxylate + 2 H+ + NADPH → NADP+ + L-Proline  (cytosol)
   Genes: WP_074795907.1

11. Proline dehydrogenase (PROD2), EC 1.5.99.8
   FAD + L-Proline → 1-Pyrroline-5-carboxylate + FADH2 + H+  (cytosol)
   Genes: WP_074797781.1

12. Aminopeptidase (pro-gly) (AMPTASEPG)
   H2O + L-Prolinylglycine → Glycine + L-Proline  (cytosol)
   Genes: WP_074798723.1

13. Carbamoyl-phosphate synthase (glutamine-hydrolysing) (CBPS), EC 6.3.5.5
   2 ATP + L-Glutamine + H2O + Bicarbonate → 2 ADP + Carbamoyl phosphate + L-Glutamate + 2 H+ + Phosphate  (cytosol)
   Genes: WP_074796056.1 or WP_074796058.1 or (WP_074796056.1 and WP_074796058.1)

14. Ornithine carbamoyltransferase (OCBT), EC 2.1.3.3
   Carbamoyl phosphate + Ornithine ⇌ L-Citrulline + H+ + Phosphate  (cytosol)
   Genes: WP_074793725.1

15. Argininosuccinate synthase (ARGSS), EC 6.3.4.5
   L-Aspartate + ATP + L-Citrulline → AMP + N(omega)-(L-Arginino)succinate + H+ + Diphosphate  (cytosol)
   Genes: WP_074795403.1

16. Argininosuccinate lyase (ARGSL), EC 4.3.2.1
   N(omega)-(L-Arginino)succinate ⇌ L-Arginine + Fumarate  (cytosol)
   Genes: WP_074798602.1

17. Arginine decarboxylase (ARGDC), EC 4.1.1.19
   L-Arginine + H+ → Agmatine + CO2  (cytosol)
   Genes: WP_074793723.1

18. Agmatinase (AGMT), EC 3.5.3.11
   Agmatine + H2O → Putrescine + Urea  (cytosol)

19. Putrescine Transaminase (PTRCTA), EC 2.6.1.82
   2-Oxoglutarate + Putrescine → 4-Aminobutanal + L-Glutamate  (cytosol)
   Genes: WP_074798660.1

20. Aminobutyraldehyde dehydrogenase (ABUTD), EC 1.2.1.3
   4-Aminobutanal + H2O + NAD+ → 4-Aminobutanoate + 2 H+ + NADH  (cytosol)
   Genes: WP_074795614.1

21. 4-aminobutyrate transaminase (ABTA), EC 2.6.1.19
   4-Aminobutanoate + 2-Oxoglutarate → L-Glutamate + Succinic semialdehyde  (cytosol)
   Genes: WP_074795401.1

22. Succinate-semialdehyde dehydrogenase (NAD) (SSALx), EC 1.2.1.24
   H2O + NAD+ + Succinic semialdehyde → 2 H+ + NADH + Succinate  (cytosol)
   Genes: WP_074796976.1

23. Succinate-semialdehyde dehydrogenase (NADP) (SSALy), EC 1.2.1.79
   H2O + NADP+ + Succinic semialdehyde → 2 H+ + NADPH + Succinate  (cytosol)
   Genes: WP_074796976.1

24. Arginine succinyltransferase (AST), EC 2.3.1.109
   L-Arginine + Succinyl-CoA → CoA + H+ + N2-Succinyl-L-arginine  (cytosol)

25. Succinylarginine dihydrolase (SADH), EC 3.5.3.23
   2 H+ + 2 H2O + N2-Succinyl-L-arginine → CO2 + 2 Ammonium + N2-Succinyl-L-ornithine  (cytosol)
   Genes: WP_074795086.1

26. Succinylornithine transaminase (SOTA), EC 2.6.1.81
   2-Oxoglutarate + N2-Succinyl-L-ornithine → L-Glutamate + N2-Succinyl-L-glutamate 5-semialdehyde  (cytosol)
   Genes: WP_074795086.1

27. Succinylglutamic semialdehyde dehydrogenase (SGSAD), EC 1.2.1.71
   H2O + NAD+ + N2-Succinyl-L-glutamate 5-semialdehyde → 2 H+ + NADH + N2-Succinyl-L-glutamate  (cytosol)

28. Succinylglutamate desuccinylase (SGDS), EC 3.5.1.96
   H2O + N2-Succinyl-L-glutamate → L-Glutamate + Succinate  (cytosol)

29. Ornithine Decarboxylase (ORNDC), EC 4.1.1.17
   H+ + Ornithine → CO2 + Putrescine  (cytosol)
   Genes: WP_074793723.1 or WP_074797429.1

30. Ornithine transaminase (ORNTA), EC 2.6.1.13
   2-Oxoglutarate + Ornithine → L-Glutamate + L-Glutamate 5-semialdehyde  (cytosol)
   Genes: WP_074798660.1

Genes: WP_074795401.1, WP_074795614.1, WP_074795425.1, WP_074793694.1, WP_074796181.1, WP_074795943.1, WP_074798723.1, WP_074793723.1, WP_074798602.1, WP_074795403.1, WP_074796056.1, WP_074796058.1, WP_074795995.1, WP_074798480.1, WP_074793725.1, WP_074797429.1, WP_074798660.1, WP_074797781.1, WP_074795907.1, WP_074795086.1, WP_074796976.1